MapMan bin: Vesicle trafficking > endocytic trafficking > ESCRT-mediated sorting > ESCRT-II complex > component VPS36
Species: Phyllostachys edulis
Database: MapMan bin assignment (PLAZA 5.0)
Identifier: 22.4.1.2.3
Parent bin: Vesicle trafficking > endocytic trafficking > ESCRT-mediated sorting > ESCRT-II complex

Genes assigned to this bin (2):
- PH02Gene03741
- PH02Gene04492
